Protoporphyrin-IX biosynthesis in Parapedobacter indicus

Class: Porphyrin-containing compound metabolism. Proteins placed by automatic annotation (unreviewed entries).

Sub-pathway: 5-aminolevulinate from L-glutamyl-tRNA(Glu)
Step 1 of 2: glutamyl-tRNA reductase (EC 1.2.1.70). Genes: hemA (SAMN05444682_1086, A0A1I3PD75)
  (S)-4-amino-5-oxopentanoate + tRNA(Glu) + NADP(+) = L-glutamyl-tRNA(Glu) + NADPH + H(+) [RHEA:12344]
Step 2 of 2: glutamate-1-semialdehyde 2,1-aminomutase (EC 5.4.3.8). Genes: hemL (SAMN05444682_1089, A0A1I3PEX8)
  (S)-4-amino-5-oxopentanoate = 5-aminolevulinate [RHEA:14265]

Sub-pathway: coproporphyrinogen-III from 5-aminolevulinate
Step 1 of 4: porphobilinogen synthase (EC 4.2.1.24). Genes: SAMN05444682_1088 (A0A1I3PDT5)
  2 5-aminolevulinate = porphobilinogen + 2 H2O + H(+) [RHEA:24064]
Step 4 of 4: uroporphyrinogen decarboxylase (EC 4.1.1.37). Genes: hemE (SAMN05444682_10766, A0A1I3N191)
  uroporphyrinogen III + 4 H(+) = coproporphyrinogen III + 4 CO2 [RHEA:19865]

Sub-pathway: protoporphyrinogen-IX from coproporphyrinogen-III (AdoMet route)
Step 1 of 1: coproporphyrinogen dehydrogenase (EC 1.3.98.3). Genes: SAMN05444682_10131 (A0A1I3CGK1)
  coproporphyrinogen III + 2 S-adenosyl-L-methionine = protoporphyrinogen IX + 2 5'-deoxyadenosine + 2 L-methionine + 2 CO2 [RHEA:15425]

Sub-pathway: protoporphyrin-IX from protoporphyrinogen-IX
Step 1 of 1. Genes: SAMN05444682_10765 (A0A1I3N163)
  protoporphyrinogen IX + 3 A = protoporphyrin IX + 3 AH2 [RHEA:62000]
